Gut microbiome atlas model msp_1526: Butanoate metabolism
Organism: unclassified Succinatimonas (metagenomic species pangenome msp_1526)
5 reactions.
The model file names no subsystems; reactions are grouped by the subsystem or pathway that their identifiers have in BiGG, VMH, KEGG or MetaCyc, so a group may be only a fragment of its pathway.

1. Acetoacetyl-CoA hydrolase (rxn00989), EC 3.1.2.11
   H2O + Acetoacetyl-CoA → CoA + H+ + Acetoacetate  (cytosol)

2. 4-Hydroxybutanoate:NAD+ oxidoreductase (rxn01201), EC 1.1.1.61
   NADH + H+ + 4-Oxobutanoate → NAD + 4-Hydroxybutanoate  (cytosol)

3. rxn02768, EC 4.2.1.-
   H2O + Glutaconyl-1-CoA ⇌ 2-Hydroxyglutaryl-CoA  (cytosol)

4. (E)-Glutaconate CoA-transferase (rxn02810), EC 2.8.3.12
   Acetyl-CoA + 2-Hydroxyglutarate ⇌ Acetate + 2-Hydroxyglutaryl-CoA  (cytosol)

5. 3-Butyn-1-al:NAD+ oxidoreductase (rxn03468), EC 1.2.1.3
   H2O + NAD + 3-Butyn-1-al → NADH + 2 H+ + 3-Butynoate  (cytosol)